A KEGG organism pathway
Organism: Sphingomonas lacunae (Prokaryotes > Bacteria > Alphaproteobacteria > Sphingomonas)
Projected from a reference pathway through KEGG orthologs, so not all of it need apply to this organism.

Reaction sequence 1:
Step 1: L-Serine <=> O-Acetyl-L-serine. L-Serine + Acetyl-CoA <=> O-Acetyl-L-serine + CoA (R00586, EC 2.3.1.30). Catalysed by serine O-acetyltransferase: GV829_08515.
Step 2: O-Acetyl-L-serine + Hydrogen sulfide => L-Cysteine. O-Acetyl-L-serine + Hydrogen sulfide <=> L-Cysteine + Acetate (R00897, EC 2.5.1.47). Catalysed by cysteine synthase: cysK (GV829_11940), GV829_13425.

Reaction sequence 2 (genes listed for only part of it):
Step 1: L-Aspartate => 4-Phospho-L-aspartate. ATP + L-Aspartate <=> ADP + 4-Phospho-L-aspartate (R00480, EC 2.7.2.4). Catalysed by aspartate kinase: GV829_00890.
Step 2: 4-Phospho-L-aspartate => L-Aspartate 4-semialdehyde. L-Aspartate 4-semialdehyde + Orthophosphate + NADP+ <=> 4-Phospho-L-aspartate + NADPH + H+ (R02291, EC 1.2.1.11). Catalysed by aspartate-semialdehyde dehydrogenase: GV829_08700, GV829_11575.
Step 3: L-Aspartate 4-semialdehyde <=> L-Homoserine. L-Homoserine + NAD+ <=> L-Aspartate 4-semialdehyde + NADH + H+ (R01773, EC 1.1.1.3). Catalysed by homoserine dehydrogenase: GV829_08375. Alternatively: L-Homoserine + NADP+ <=> L-Aspartate 4-semialdehyde + NADPH + H+ (R01775, EC 1.1.1.3). Catalysed by homoserine dehydrogenase: GV829_08375.
Step 4: L-Homoserine <=> O-Succinyl-L-homoserine. Succinyl-CoA + L-Homoserine <=> CoA + O-Succinyl-L-homoserine (R01777, EC 2.3.1.46). Catalysed by homoserine O-acetyltransferase/O-succinyltransferase: GV829_04750.
Step 5: O-Succinyl-L-homoserine => L-Cystathionine. Reaction R03260. No gene is listed for this step.
Step 6: From the product of step 3: L-Homoserine => O-Phospho-L-homoserine. Reaction R01771. No gene is listed for this step.
Step 7: O-Phospho-L-homoserine => L-Cystathionine. Reaction R13363. No gene is listed for this step.
Step 8: L-Cystathionine => L-Homocysteine. L-Cystathionine + H2O <=> L-Homocysteine + Ammonia + Pyruvate (R01286, EC 4.4.1.13). Catalysed by cysteine-S-conjugate beta-lyase: metC (GV829_05790).
Step 9: L-Homocysteine => L-Methionine. 5-Methyltetrahydrofolate + L-Homocysteine <=> Tetrahydrofolate + L-Methionine (R00946, EC 2.1.1.13). Catalysed by 5-methyltetrahydrofolate--homocysteine methyltransferase: metH (GV829_01175), GV829_01180.

Reaction sequence 3 (genes listed for only part of it):
Step 1: L-Methionine => S-Adenosyl-L-methionine. Orthophosphate + Diphosphate + S-Adenosyl-L-methionine <=> ATP + L-Methionine + H2O (R00177, EC 2.5.1.6). Catalysed by S-adenosylmethionine synthetase: GV829_07840.
Step 2: S-Adenosyl-L-methionine => S-Adenosyl-L-homocysteine. Reaction R04858. No gene is listed for this step.
Step 3: S-Adenosyl-L-homocysteine => L-Homocysteine. S-Adenosyl-L-homocysteine + H2O <=> Adenosine + L-Homocysteine (R00192, EC 3.13.2.1). Catalysed by adenosylhomocysteinase: GV829_11655.
Step 4: L-Serine + L-Homocysteine => L-Cystathionine. Reaction R01290. No gene is listed for this step.

Further reactions:
* 5'-Methylthioadenosine => 5-Methylthio-D-ribose. 5'-Methylthioadenosine + H2O <=> Adenine + 5-Methylthio-D-ribose (R01401, EC 3.2.2.9). Catalysed by adenosylhomocysteine nucleosidase: GV829_06765.
* 5'-Methylthioadenosine => S-Methyl-5-thio-D-ribose 1-phosphate. 5'-Methylthioadenosine + Orthophosphate <=> Adenine + S-Methyl-5-thio-D-ribose 1-phosphate (R01402, EC 2.4.2.28). Catalysed by purine-nucleoside/S-methyl-5'-thioadenosine phosphorylase / adenosine deaminase: pgeF (GV829_07450).
* S-Adenosyl-L-homocysteine => S-Ribosyl-L-homocysteine. S-Adenosyl-L-homocysteine + H2O <=> S-Ribosyl-L-homocysteine + Adenine (R00194, EC 3.2.2.9). Catalysed by adenosylhomocysteine nucleosidase: GV829_06765.
* L-Homoserine => O-Acetyl-L-homoserine. Acetyl-CoA + L-Homoserine <=> CoA + O-Acetyl-L-homoserine (R01776, EC 2.3.1.31). Catalysed by homoserine O-acetyltransferase/O-succinyltransferase: GV829_04750.
* 2-Oxobutanoate <=> (S)-2-Aminobutanoate. (S)-2-Aminobutanoate + 2-Oxoglutarate <=> 2-Oxobutanoate + L-Glutamate (R10991, EC 2.6.1.42). Catalysed by branched-chain amino acid aminotransferase: GV829_12215, GV829_02965.
* (S)-2-Aminobutanoate => gamma-L-Glutamyl-L-2-aminobutyrate. ATP + L-Glutamate + (S)-2-Aminobutanoate <=> ADP + Orthophosphate + gamma-L-Glutamyl-L-2-aminobutyrate (R10993, EC 6.3.2.2). Catalysed by glutamate---cysteine ligase: GV829_14010.
* gamma-L-Glutamyl-L-2-aminobutyrate => Ophthalmate. ATP + gamma-L-Glutamyl-L-2-aminobutyrate + Glycine <=> ADP + Orthophosphate + Ophthalmate (R10994, EC 6.3.2.3). Catalysed by glutathione synthase: gshB (GV829_08100).
* O-Succinyl-L-homoserine => L-Homocysteine. O-Succinyl-L-homoserine + Hydrogen sulfide <=> L-Homocysteine + Succinate (R01288, EC 2.5.1.-). Catalysed by O-succinylhomoserine sulfhydrylase: GV829_10745.
* L-Cysteine <=> Pyruvate. L-Cysteine + H2O <=> Hydrogen sulfide + Pyruvate + Ammonia (R00782, EC 4.4.1.13). Catalysed by cysteine-S-conjugate beta-lyase: metC.
* 3-Sulfino-L-alanine => 3-Sulfinylpyruvate. 3-Sulfino-L-alanine + 2-Oxoglutarate <=> 3-Sulfinylpyruvate + L-Glutamate (R02619, EC 2.6.1.1). Catalysed by aspartate aminotransferase: GV829_06385.
* Mercaptopyruvate => Pyruvate. Mercaptopyruvate + Thioredoxin <=> Hydrogen sulfide + Pyruvate + Thioredoxin disulfide (R03105, EC 2.8.1.2). Catalysed by thiosulfate/3-mercaptopyruvate sulfurtransferase: sseA (GV829_05795).
* L-Cysteine <=> Mercaptopyruvate. L-Cysteine + 2-Oxoglutarate <=> Mercaptopyruvate + Glutamate (R00896, EC 2.6.1.1). Catalysed by aspartate aminotransferase: GV829_06385.
* L-Cysteate <=> 3-Sulfopyruvate. L-Cysteate + 2-Oxoglutarate <=> 3-Sulfopyruvate + L-Glutamate (R02433, EC 2.6.1.1). Catalysed by aspartate aminotransferase: GV829_06385.
* L-Cystine => Thiocysteine. L-Cystine + H2O <=> Pyruvate + Ammonia + Thiocysteine (R02408, EC 4.4.1.13). Catalysed by cysteine-S-conjugate beta-lyase: metC.
* O-Phospho-L-serine <=> 3-Phosphonooxypyruvate. O-Phospho-L-serine + 2-Oxoglutarate <=> 3-Phosphonooxypyruvate + L-Glutamate (R04173, EC 2.6.1.52). Catalysed by phosphoserine aminotransferase: GV829_06280.
* 3-Phosphonooxypyruvate <=> 3-Phospho-D-glycerate. 3-Phospho-D-glycerate + NAD+ <=> 3-Phosphonooxypyruvate + NADH + H+ (R01513, EC 1.1.1.95). Catalysed by D-3-phosphoglycerate dehydrogenase / 2-oxoglutarate reductase: GV829_06275.
* O-Phospho-L-serine => L-Cysteine. O-Phospho-L-serine + Hydrogen sulfide <=> L-Cysteine + Orthophosphate (R07274, EC 2.5.1.47). Catalysed by cysteine synthase: cysK, GV829_13425.
* L-Methionine S-oxide => L-Methionine. L-Methionine + Thioredoxin disulfide + H2O <=> L-Methionine S-oxide + Thioredoxin (R02025, EC 1.8.4.14). Catalysed by L-methionine (R)-S-oxide reductase: GV829_08040.
* (2R)-3-Sulfolactate <=> 3-Sulfopyruvate. (2R)-3-Sulfolactate + NAD+ <=> 3-Sulfopyruvate + NADH + H+ (R07136, EC 1.1.1.37). Catalysed by malate dehydrogenase: mdh (GV829_01300).

Compounds on the reference map, across all species:
S-Adenosyl-L-methionine; S-Adenosyl-L-homocysteine; Pyruvate; L-Alanine; L-Aspartate; Glutathione; Sulfate; L-Serine; L-Methionine; Sulfite; L-Cysteine; 2-Oxobutanoate; L-Homocysteine; 5'-Methylthioadenosine; 3-Phospho-D-glycerate; L-Homoserine; Hydrogen sulfide; Methanethiol; L-Aspartate 4-semialdehyde; L-Cystine; L-Cysteate; 3-Sulfino-L-alanine; D-Cysteine; Mercaptopyruvate; O-Acetyl-L-serine; O-Phospho-L-serine; O-Acetyl-L-homoserine; O-Succinyl-L-homoserine; S-Adenosylmethioninamine; 4-Methylthio-2-oxobutanoic acid; 1-Aminocyclopropane-1-carboxylate; L-Homocystine; Thiocysteine; Dehydroalanine; L-Cystathionine; (S)-2-Aminobutanoate; L-Methionine S-oxide; 4-Phospho-L-aspartate; 5-Methylthio-D-ribose; N-Formylmethionine; 3-Phosphonooxypyruvate; S-Inosyl-L-homocysteine; S-Ribosyl-L-homocysteine; S-Methyl-5-thio-D-ribose 1-phosphate; S-Methyl-5-thio-D-ribulose 1-phosphate; Nicotianamine; Aminoacyl-L-methionine; S-Glutathionyl-L-cysteine; 3-Sulfinylpyruvate; 3-Sulfopyruvate; 3-Mercaptolactate; S-Sulfo-L-cysteine; Ethylene; 3-(Methylthio)propanoate; Sulfur dioxide; 1-Deoxy-D-xylulose 5-phosphate; HSO3-; (S)-3-Sulfolactate; (2R)-3-Sulfolactate; 1,2-Dihydroxy-5-(methylthio)pent-1-en-3-one; 2,3-Diketo-5-methylthiopentyl-1-phosphate; 2-Hydroxy-3-keto-5-methylthiopentenyl-1-phosphate; N-Acyl-L-homoserine lactone; 5'-S-Methyl-5'-thioinosine; gamma-L-Glutamyl-L-2-aminobutyrate; Ophthalmate; S-Methyl-1-thio-D-xylulose 5-phosphate

Name of this pathway: Cysteine and methionine metabolism - Sphingomonas lacunae
KEGG pathway slan00270
Class: Metabolism > Amino acid metabolism

Cysteine and methionine are sulfur-containing amino acids. Cysteine is synthesized from serine through different pathways in different organism groups. In bacteria and plants, cysteine is converted from serine (via acetylserine) by transfer of hydrogen sulfide. In animals, methionine-derived homocysteine is used as sulfur source and its condensation product with serine (cystathionine) is converted to cysteine. Cysteine is metabolized to pyruvate in multiple routes. Methionine is an essential amino acid, which animals cannot synthesize. In bacteria and plants, methionine is synthesized from aspartate. S-Adenosylmethionine (SAM), synthesized from methionine and ATP, is a methyl group donor in many important transfer reactions including DNA methylation for regulation of gene expression. SAM may also be used to regenerate methionine in the methionine salvage pathway.

Modules complete in this genome:
* Cysteine biosynthesis, serine => cysteine (M00021)

Related pathways:
* Glycolysis / Gluconeogenesis; Alanine, aspartate and glutamate metabolism; Glycine, serine and threonine metabolism; Valine, leucine and isoleucine biosynthesis; Taurine and hypotaurine metabolism; Glutathione metabolism; Pyruvate metabolism; Propanoate metabolism; Pantothenate and CoA biosynthesis; Terpenoid backbone biosynthesis; Sulfur metabolism
